A KEGG organism pathway
Organism: Legionella adelaidensis (Prokaryotes > Bacteria > other Gammaproteobacteria > Legionella)
Genes are placed on KEGG's reference pathway by orthology. The organism may not use every step.

Reaction sequence 1
Step 1: UDP-N-acetyl-alpha-D-glucosamine => UDP-N-acetyl-2-amino-2-deoxy-D-glucuronate. UDP-N-acetyl-alpha-D-glucosamine + 2 NAD+ + H2O <=> UDP-N-acetyl-2-amino-2-deoxy-D-glucuronate + 2 NADH + 2 H+ (R00421, EC 1.1.1.136). Catalysed by UDP-N-acetyl-D-glucosamine/UDP-N-acetyl-D-galactosamine dehydrogenase: capL (NCTC12735_00529).
Step 2: UDP-N-acetyl-2-amino-2-deoxy-D-glucuronate <=> UDP-N-acetyl-D-galactosaminuronic acid (R08706, EC 5.1.3.45). Catalysed by UDP-N-acetylglucosamine/UDP-N-acetyl-alpha-D-glucosaminouronate 4-epimerase: galE_4 (NCTC12735_01343).
Step 3: From the substrate of step 1: UDP-N-acetyl-alpha-D-glucosamine <=> UDP-N-acetyl-D-galactosamine (R00418, EC 5.1.3.7). Catalysed by UDP-N-acetylglucosamine/UDP-N-acetyl-alpha-D-glucosaminouronate 4-epimerase: galE_4.
Step 4: UDP-N-acetyl-D-galactosamine => UDP-N-acetyl-D-galactosaminuronic acid. UDP-N-acetyl-D-galactosamine + 2 NAD+ + H2O <=> UDP-N-acetyl-D-galactosaminuronic acid + 2 NADH + 2 H+ (R06894, EC 1.1.1.-). Catalysed by UDP-N-acetyl-D-glucosamine/UDP-N-acetyl-D-galactosamine dehydrogenase: capL.

Reaction sequence 2 (genes listed for only part of it)
Step 1: D-Glucose 1-phosphate <=> CDP-glucose. CTP + D-Glucose 1-phosphate <=> Diphosphate + CDP-glucose (R00956, EC 2.7.7.33). Catalysed by glucose-1-phosphate cytidylyltransferase: rfbF (NCTC12735_01355).
Step 2: CDP-glucose => CDP-4-dehydro-6-deoxy-D-glucose. CDP-glucose <=> CDP-4-dehydro-6-deoxy-D-glucose + H2O (R02426, EC 4.2.1.45). Catalysed by CDP-glucose 4,6-dehydratase: rfbG (NCTC12735_01356).
Step 3: CDP-4-dehydro-6-deoxy-D-glucose => CDP-4-dehydro-3,6-dideoxy-D-glucose. CDP-4-dehydro-3,6-dideoxy-D-glucose + NAD+ + H2O <=> CDP-4-dehydro-6-deoxy-D-glucose + NADH + H+ (R03391, EC 1.17.1.1). Catalysed by CDP-4-dehydro-6-deoxyglucose reductase, E3: ascD (NCTC12735_01676). Alternatively: CDP-4-dehydro-3,6-dideoxy-D-glucose + NADP+ + H2O <=> CDP-4-dehydro-6-deoxy-D-glucose + NADPH + H+ (R03392, EC 1.17.1.1). Catalysed by CDP-4-dehydro-6-deoxyglucose reductase, E3: ascD.
Step 4: CDP-4-dehydro-3,6-dideoxy-D-glucose => CDP-abequose. Reaction R08711. No gene is listed for this step.

Reaction sequence 3 (genes listed for only part of it)
Step 1: D-Ribulose 5-phosphate <=> D-Arabinose 5-phosphate. D-Arabinose 5-phosphate <=> D-Ribulose 5-phosphate (R01530, EC 5.3.1.13). Catalysed by arabinose-5-phosphate isomerase: kdsD (NCTC12735_00728).
Step 2: D-Arabinose 5-phosphate => 3-Deoxy-D-manno-octulosonate 8-phosphate. 3-Deoxy-D-manno-octulosonate 8-phosphate + Orthophosphate <=> Phosphoenolpyruvate + D-Arabinose 5-phosphate + H2O (R03254, EC 2.5.1.55). Catalysed by 2-dehydro-3-deoxyphosphooctonate aldolase (KDO 8-P synthase): kdsA (NCTC12735_00860).
Step 3: 3-Deoxy-D-manno-octulosonate 8-phosphate => 3-Deoxy-D-manno-octulosonate. 3-Deoxy-D-manno-octulosonate 8-phosphate + H2O <=> 3-Deoxy-D-manno-octulosonate + Orthophosphate (R03350, EC 3.1.3.45). Catalysed by 3-deoxy-D-manno-octulosonate 8-phosphate phosphatase (KDO 8-P phosphatase): kdsC (NCTC12735_00729).
Step 4: 3-Deoxy-D-manno-octulosonate => CMP-3-deoxy-D-manno-octulosonate. Reaction R03351. No gene is listed for this step.

Reaction sequence 4 (genes listed for only part of it)
Step 1: UDP-N-acetyl-alpha-D-glucosamine => UDP-2-acetamido-4-dehydro-2,6-dideoxyglucose. Reaction R10266. No gene is listed for this step.
Step 2: UDP-2-acetamido-4-dehydro-2,6-dideoxyglucose => UDP-2-acetamido-2,6-dideoxy-alpha-D-glucose. UDP-2-acetamido-4-dehydro-2,6-dideoxyglucose + NADPH + H+ <=> UDP-2-acetamido-2,6-dideoxy-alpha-D-glucose + NADP+ (R12556, EC 1.1.1.426). Catalysed by UDP-N-acetyl-alpha-D-quinovosamine dehydrogenase: galE_2 (NCTC12735_01326). Alternatively: UDP-2-acetamido-4-dehydro-2,6-dideoxyglucose + NADH + H+ <=> UDP-2-acetamido-2,6-dideoxy-alpha-D-glucose + NAD+ (R12760, EC 1.1.1.426). Catalysed by UDP-N-acetyl-alpha-D-quinovosamine dehydrogenase: galE_2.

Further reactions
  UDP-N-acetyl-alpha-D-glucosamine => UDP-2-acetamido-2,6-dideoxy-beta-L-arabino-hexos-4-ulose. UDP-N-acetyl-alpha-D-glucosamine <=> UDP-2-acetamido-2,6-dideoxy-beta-L-arabino-hexos-4-ulose + H2O (R09697, EC 4.2.1.115). Catalysed by UDP-N-acetylglucosamine 4,6-dehydratase: capD_1 (NCTC12735_01327).
  5,7-Diacetamido-3,5,7,9-tetradeoxy-L-glycero-D-galacto-non-2-ulosonic acid => CMP-5,7-diacetamido-3,5,7,9-tetradeoxy-L-glycero-D-galacto-non-2-ulosonic acid. CTP + 5,7-Diacetamido-3,5,7,9-tetradeoxy-L-glycero-D-galacto-non-2-ulosonic acid <=> CMP-5,7-diacetamido-3,5,7,9-tetradeoxy-L-glycero-D-galacto-non-2-ulosonic acid + Diphosphate (R12568, EC 2.7.7.-). Catalysed by N,N'-diacetyl-8-epilegionaminate cytidylyltransferase: neuA (NCTC12735_01334).
  Sedoheptulose 7-phosphate <=> D-glycero-beta-D-manno-Heptose 7-phosphate (R05645, EC 5.3.1.28). Catalysed by D-sedoheptulose 7-phosphate isomerase: yraO (NCTC12735_00209).
  UDP-2-acetamido-2-deoxy-alpha-D-ribo-hex-3-uluronate => UDP-2-acetamido-3-amino-2,3-dideoxy-alpha-D-glucuronate. UDP-2-acetamido-2-deoxy-alpha-D-ribo-hex-3-uluronate + L-Glutamate <=> UDP-2-acetamido-3-amino-2,3-dideoxy-alpha-D-glucuronate + 2-Oxoglutarate (R10141, EC 2.6.1.98). Catalysed by UDP-2-acetamido-2-deoxy-ribo-hexuluronate aminotransferase: arnB (NCTC12735_01346).
  dTDP-4-dehydro-beta-L-rhamnose => dTDP-L-rhamnose. dTDP-L-rhamnose + NADP+ <=> dTDP-4-dehydro-beta-L-rhamnose + NADPH + H+ (R02777, EC 1.1.1.133). Catalysed by dTDP-4-dehydrorhamnose reductase: rfbD (NCTC12735_01328).
  Sedoheptulose 7-phosphate <=> D-glycero-alpha-D-manno-Heptose 7-phosphate (R09769, EC 5.3.1.28). Catalysed by D-sedoheptulose 7-phosphate isomerase: yraO.
  D-Mannose 1-phosphate <=> GDP-mannose. GTP + D-Mannose 1-phosphate <=> Diphosphate + GDP-mannose (R00885, EC 2.7.7.13). Catalysed by mannose-1-phosphate guanylyltransferase / mannose-6-phosphate isomerase: algA (NCTC12735_00218).
  D-Glucose 1-phosphate <=> UDP-glucose. UTP + D-Glucose 1-phosphate <=> Diphosphate + UDP-glucose (R00289, EC 2.7.7.9). Catalysed by UTP--glucose-1-phosphate uridylyltransferase: galU (NCTC12735_01357).

This pathway is O-Antigen nucleotide sugar biosynthesis - Legionella adelaidensis.
KEGG pathway ladl00541
Class: Metabolism > Glycan biosynthesis and metabolism

Modules complete in this genome
  UDP-GalNAcA biosynthesis, UDP-GlcNAc => UDP-GalNAcA (M01036)
